Benzoate degradation in Levilactobacillus namurensis DSM 19117
Subsystem of Lactobacillus namurensis DSM 19117 (Tjmoutinho/Lactobacillus), a genome-scale metabolic model of Levilactobacillus namurensis DSM 19117. It holds 3 reactions and 2 genes.
The model file names no subsystems; reactions are grouped by the subsystem or pathway that their identifiers have in BiGG, VMH, KEGG or MetaCyc, so a group may be only a fragment of its pathway.

- H+ + 4-Carboxymuconolactone => CO2 + 3-oxoadipate-enol-lactone in the cytosol. 4-Carboxymuconolactone carboxy-lyase (EC 4.1.1.44), encoded by 1423773_._3_._peg_._283.
- 2-Hydroxymuconate => 4-Oxalocrotonate in the cytosol. 4-oxalocrotonate tautomerase (EC 5.3.2.-, 5.3.2.6), encoded by 1423773_._3_._peg_._484.
- H2O + NADP + CO2 + Quinol => NADPH + O2 + 2 H+ + 4-Hydroxybenzoate in the cytosol. 4-hydroxybenzoate,NADPH:oxygen oxidoreductase (1-hydroxylating, decarboxylating) (EC 1.14.13.64), no gene assigned.